EMBL GEMs Tetrasphaera elongata Lp2: Glutamate metabolism
Organism: Tetrasphaera elongata Lp2
3 reactions and 4 genes.
The model file names no subsystems; reactions are grouped by the subsystem or pathway that their identifiers have in BiGG, VMH, KEGG or MetaCyc, so a group may be only a fragment of its pathway.

1. Glutamate dehydrogenase  NAD, EC 1.4.1.4
   L-Glutamate + H2O + NAD+ → 2-Oxoglutarate + H+ + NADH + Ammonium  (cytosol)
   Genes: WP_010849963.1

2. Glutamate dehydrogenase (NADP), EC 1.4.1.4
   L-Glutamate + H2O + NADP+ ⇌ 2-Oxoglutarate + H+ + NADPH + Ammonium  (cytosol)
   Genes: WP_040751875.1

3. Glutamate synthase (NADPH), EC 1.4.1.13
   2-Oxoglutarate + L-Glutamine + H+ + NADPH → 2 L-Glutamate + NADP+  (cytosol)
   Genes: WP_010851099.1 and WP_010851100.1

Genes: WP_010849963.1, WP_040751875.1, WP_010851099.1, WP_010851100.1